A KEGG organism pathway
Organism: Penicillium rubens (Eukaryotes > Fungi > Ascomycetes > Eurotiomycetes)
The steps and any description are KEGG's general ones. This genome's genes are matched to them by orthology.

Reaction sequence 1:
Step 1: Palmitoyl-CoA => 3-Dehydrosphinganine. Palmitoyl-CoA + L-Serine <=> 3-Dehydrosphinganine + CoA + CO2 (R01281, EC 2.3.1.50). Catalysed by serine palmitoyltransferase: N7525_003105, N7525_005807.
Step 2: 3-Dehydrosphinganine => Sphinganine. Sphinganine + NADP+ <=> 3-Dehydrosphinganine + NADPH + H+ (R02978, EC 1.1.1.102). Catalysed by 3-dehydrosphinganine reductase: N7525_003286.
Step 3: Sphinganine => Dihydroceramide. Acyl-CoA + Sphinganine <=> CoA + Dihydroceramide (R06517, EC 2.3.1.297). Catalysed by very-long-chain ceramide synthase: N7525_004679, N7525_004696, N7525_006566.
Step 4: Dihydroceramide => N-Acylsphingosine. Dihydroceramide + 2 Ferrocytochrome b5 + Oxygen + 2 H+ <=> N-Acylsphingosine + 2 Ferricytochrome b5 + 2 H2O (R06519, EC 1.14.19.17). Catalysed by sphingolipid 4-desaturase/C4-monooxygenase: N7525_004541.
Step 5: N-Acylsphingosine => Sphingosine. N-Acylsphingosine + H2O <=> Fatty acid + Sphingosine (R01494, EC 3.5.1.23). Catalysed by neutral ceramidase: N7525_000261.

Reaction sequence 2:
Step 1: Sphingosine => Sphingosine 1-phosphate. Sphingosine + ATP <=> Sphingosine 1-phosphate + ADP (R01926, EC 2.7.1.91). Catalysed by sphingosine kinase: N7525_002671.
Step 2: Sphingosine 1-phosphate => Ethanolamine phosphate. Sphingosine 1-phosphate <=> Ethanolamine phosphate + Hexadecenal (R06516, EC 4.1.2.27). Catalysed by sphinganine-1-phosphate aldolase: N7525_005047.

Further reactions:
  N-Acylsphingosine => Glucosylceramide. UDP-glucose + N-Acylsphingosine <=> UDP + Glucosylceramide (R01497, EC 2.4.1.80). Catalysed by ceramide glucosyltransferase: N7525_004939.
  Dihydroceramide => Sphinganine. Dihydroceramide + H2O <=> Fatty acid + Sphinganine (R06518, EC 3.5.1.23). Catalysed by neutral ceramidase: N7525_000261.
  Sphinganine => Sphinganine 1-phosphate. ATP + Sphinganine <=> ADP + Sphinganine 1-phosphate (R02976, EC 2.7.1.91). Catalysed by sphingosine kinase: N7525_002671.
  Sphinganine 1-phosphate => Ethanolamine phosphate. Sphinganine 1-phosphate <=> Ethanolamine phosphate + Hexadecanal (R02464, EC 4.1.2.27). Catalysed by sphinganine-1-phosphate aldolase: N7525_005047.
  Sphinganine => Phytosphingosine. Sphinganine + 2 Ferrocytochrome b5 + Oxygen + 2 H+ <=> Phytosphingosine + 2 Ferricytochrome b5 + H2O (R06525, EC 1.14.18.5). Catalysed by sphinganine C4-monooxygenase: N7525_006218.
  Phytosphingosine => Phytoceramide. C26-CoA + Phytosphingosine <=> CoA + Phytoceramide (R06527, EC 2.3.1.297). Catalysed by very-long-chain ceramide synthase: N7525_004679, N7525_004696, N7525_006566.
  Phytoceramide => Phytosphingosine. Phytoceramide + H2O <=> Fatty acid + Phytosphingosine (R06528, EC 3.5.1.23). Catalysed by neutral ceramidase: N7525_000261.
  Dihydroceramide => Phytoceramide. Dihydroceramide + 2 Ferrocytochrome b5 + Oxygen + 2 H+ <=> Phytoceramide + 2 Ferricytochrome b5 + H2O (R06526, EC 1.14.18.5). Catalysed by sphinganine C4-monooxygenase: N7525_006218.
  Sphingomyelin => N-Acylsphingosine. Sphingomyelin + H2O <=> N-Acylsphingosine + Choline phosphate (R02541, EC 3.1.4.12). Catalysed by sphingomyelin phosphodiesterase: N7525_004578; sphingomyelin phosphodiesterase 2: N7525_005440.
  Digalactosylceramide => Galactosylceramide. Digalactosylceramide + H2O <=> Galactosylceramide + D-Galactose (R04019, EC 3.2.1.22). Catalysed by alpha-galactosidase: N7525_006509, N7525_008026.
  Lactosylceramide => Glucosylceramide. Lactosylceramide + H2O <=> Glucosylceramide + D-Galactose (R03355, EC 3.2.1.23). Catalysed by beta-galactosidase: N7525_004919.
  Gangliotriaosylceramide-II3 sulfate => Lactosylceramide sulfate. Gangliotriaosylceramide-II3 sulfate + H2O <=> Lactosylceramide sulfate + N-Acetyl-D-galactosamine (R12963, EC 3.2.1.52). Catalysed by hexosaminidase: N7525_003922, N7525_009430.
  GM4 => Galactosylceramide. Galactosylceramide + N-Acetylneuraminate <=> GM4 + H2O (R04018, EC 3.2.1.18). Catalysed by sialidase-1: N7525_006168.
  Globoside => alpha-D-Galactosyl-(1->4)-beta-D-galactosyl-(1->4)-beta-D-glucosyl-(1<->1)-ceramide. alpha-D-Galactosyl-(1->4)-beta-D-galactosyl-(1->4)-beta-D-glucosyl-(1<->1)-ceramide + N-Acetyl-D-galactosamine <=> Globoside + H2O (R04184, EC 3.2.1.52). Catalysed by hexosaminidase: N7525_003922, N7525_009430.
  alpha-D-Galactosyl-(1->4)-beta-D-galactosyl-(1->4)-beta-D-glucosyl-(1<->1)-ceramide => Lactosylceramide. alpha-D-Galactosyl-(1->4)-beta-D-galactosyl-(1->4)-beta-D-glucosyl-(1<->1)-ceramide + H2O <=> D-Galactose + Lactosylceramide (R03618, EC 3.2.1.22). Catalysed by alpha-galactosidase: N7525_006509, N7525_008026.
  N-Acetyl-D-galactosaminyl-(N-acetylneuraminyl)-D-galactosyl-D-glucosylceramide => GM3. N-Acetyl-D-galactosaminyl-(N-acetylneuraminyl)-D-galactosyl-D-glucosylceramide + H2O <=> GM3 + N-Acetyl-D-galactosamine (R04586, EC 3.2.1.52). Catalysed by hexosaminidase: N7525_003922, N7525_009430.
  GM3 => Lactosylceramide. Lactosylceramide + N-Acetylneuraminate <=> GM3 + H2O (R03491, EC 3.2.1.18). Catalysed by sialidase-1: N7525_006168.
  GA2 => Lactosylceramide. GA2 + H2O <=> Lactosylceramide + N-Acetyl-D-galactosamine (R03492, EC 3.2.1.52). Catalysed by hexosaminidase: N7525_003922, N7525_009430.

Name of this pathway: Sphingolipid metabolism - Penicillium rubens
KEGG pathway pcs00600
Class: Metabolism > Lipid metabolism

Modules complete in this genome:
  Sphingosine biosynthesis (M00099)
  Sphingosine degradation (M00100)
  Ceramide biosynthesis (M00094)
